Pyridoxal 5'-phosphate biosynthesis in Leekyejoonella antrihumi

Class: Cofactor biosynthesis. Proteins placed by automatic annotation (unreviewed entries).

Member: pyridoxal 5'-phosphate synthase (glutamine hydrolyzing) (EC 4.3.3.6). Genes: pdxS (FGL98_09370, A0A563E2N4)
  aldehydo-D-ribose 5-phosphate + D-glyceraldehyde 3-phosphate + L-glutamine = pyridoxal 5'-phosphate + L-glutamate + phosphate + 3 H2O + H(+) [RHEA:31507]
Member: pyridoxal 5'-phosphate synthase (glutamine hydrolyzing) (EC 4.3.3.6); glutaminase (EC 3.5.1.2). Genes: pdxT (FGL98_09425, A0A563E2B1)
  aldehydo-D-ribose 5-phosphate + D-glyceraldehyde 3-phosphate + L-glutamine = pyridoxal 5'-phosphate + L-glutamate + phosphate + 3 H2O + H(+) [RHEA:31507]
  L-glutamine + H2O = L-glutamate + NH4(+) [RHEA:15889]
